Murein Biosynthesis in Nocardia rhamnosiphila NBRC 108938 NRRL B 24637
Subsystem of EMBL GEMs Nocardia rhamnosiphila NBRC 108938 NRRL B 24637, a genome-scale metabolic model of Nocardia rhamnosiphila NBRC 108938 NRRL B 24637. It holds 3 reactions and 5 genes.
The model file names no subsystems; reactions are grouped by the subsystem or pathway that their identifiers have in BiGG, VMH, KEGG or MetaCyc, so a group may be only a fragment of its pathway.

reaction | equation | compartment | EC | gene rule | PMID
Murein polymerizing transglycosylase | 2 Undecaprenyl-diphospho-N-acetylmuramoyl-(N-acetylglucosamine)-L-ala-D-glu-meso-2,6-diaminopimeloyl-D-ala-D-ala [cytosol] => 2 H+ [cytosol] + 2 Undecaprenyl diphosphate [cytosol] + Two linked disacharide pentapeptide murein units (uncrosslinked, middle of chain) [periplasm] | several | - | NRH01S_RS26820 [WP_030524571_1] or WP_081877201.1 | -
Murein crosslinking transpeptidase 1A:(A2pm->D-ala) (periplasm) | Two linked disacharide pentapeptide murein units (uncrosslinked, middle of chain) => D-Alanine + Two disacharide linked murein units, pentapeptide crosslinked tetrapeptide (A2pm->D-ala) (middle of chain) | periplasm | - | NRH01S_RS09380 [WP_030521758_1] or NRH01S_RS15795 [WP_030524424_1] or NRH01S_RS26820 [WP_030524571_1] | -
Murein D,D-carboxypeptidase (murein5px4p) (periplasm) | H2O + Two disacharide linked murein units, pentapeptide crosslinked tetrapeptide (A2pm->D-ala) (middle of chain) => D-Alanine + Two disacharide linked murein units, tetrapeptide corsslinked tetrapeptide (A2pm->D-ala) (middle of chain) | periplasm | 3.4.16.4 | WP_081877212.1 | -

Genes: NRH01S_RS09380, NRH01S_RS15795, NRH01S_RS26820, WP_081877212.1, WP_081877201.1